# Tcp1
Organism: Mus musculus (translated from human by orthology)
Evidence: text mining, prediction, high-throughput screens or automatic expansion of pathway diagrams; not curated as such by hand
Identifier: P11983
Protein name: T-complex protein 1 subunit alpha

Text-mined or predicted regulation:
Transcription factors without a cited paper, each regulates transcription of Tcp1: Ctcf [ENCODE-distal]; Foxp1 [PAZAR, DoRothEA confidence D]; Hsf1, Ppargc1a [ENCODE-proximal]; Smad5 [ReMap, DoRothEA confidence D]